Glycosylphosphatidylinositol (GPI)-anchor biosynthesis - Acromyrmex echinatior (Panamanian leafcutter ant)
KEGG pathway aec00563
Organism: Acromyrmex echinatior (Panamanian leafcutter ant) (Eukaryotes > Animals > Insects > Hymenoptera)
Derived from the reference map by orthology, which does not show that the pathway is active here.
Class: Metabolism > Glycan biosynthesis and metabolism

GPI-anchor remodeling (module M00983, complete in this genome)
(1) C22970 => C22971. C22970 + H2O <=> C22971 + Hexadecanoic acid (R13398, EC 3.-.-.-). Catalysed by GPI inositol-deacylase: PGAP1 (105145774).
(2) C22971 => C22963. C22971 + H2O <=> C22963 + Ethanolamine phosphate (R13399, EC 3.1.-.-). Catalysed by ethanolamine phosphate phosphodiesterase: PGAP5 (105146088), Mppe (105143442).
(3) C22963 => C22964. C22963 + H2O <=> C22964 + Unsaturated fatty acid (R13394, EC 3.1.1.-). Catalysed by post-GPI attachment to proteins factor 3: PGAP3 (105153087).
(4) C22964 => C22965. C22964 + Stearoyl-CoA <=> C22965 + CoA (R13396, EC 2.3.1.-). Catalysed by post-GPI attachment to proteins factor 2: 105144702, 105151293.

GPI-anchor biosynthesis, core oligosaccharide (module M00065, partly present)
(1) 1-Phosphatidyl-D-myo-inositol => (GlcNAc)1 (Ino-P)1. UDP-N-acetyl-D-glucosamine + 1-Phosphatidyl-D-myo-inositol <=> UDP + G00143 (R05916, EC 2.4.1.198). Catalysed by phosphatidylinositol N-acetylglucosaminyltransferase subunit A: PIG-A (105143860); phosphatidylinositol N-acetylglucosaminyltransferase subunit C: PIG-C (105154338); phosphatidylinositol N-acetylglucosaminyltransferase subunit Q: PIG-Q (105153109); phosphatidylinositol N-acetylglucosaminyltransferase subunit P: 105154490.
(2) (GlcNAc)1 (Ino-P)1 => (GlcN)1 (Ino-P)1. G00143 + H2O <=> G00144 + Acetate (R05917, EC 3.5.1.89). Catalysed by N-acetylglucosaminylphosphatidylinositol deacetylase: PIG-L (105148343).
(3) (GlcN)1 (Ino-P)1 => (GlcN)1 (Ino(acyl)-P)1. G00144 + Palmitoyl-CoA <=> G00145 + CoA (R05918, EC 2.3.-.-). Catalysed by glucosaminylphosphatidylinositol acyltransferase: 105151345.
(4) (GlcN)1 (Ino(acyl)-P)1 => (GlcN)1 (Ino(acyl)-P)1 (Man)1. Dolichyl phosphate D-mannose + G00145 <=> Dolichyl phosphate + G00146 (R05919, EC 2.4.1.-). Catalysed by GPI mannosyltransferase 1 subunit M: 105153949; GPI mannosyltransferase 1 subunit X: 105144296.
(5) (GlcN)1 (Ino(acyl)-P)1 (Man)1 <=> (GlcN)1 (Ino(acyl)-P)1 (Man)2. G00146 + Dolichyl phosphate D-mannose <=> G13128 + Dolichyl phosphate (R12350, EC 2.4.1.-). Catalysed by GPI mannosyltransferase 2: 105152573.
(6) (GlcN)1 (Ino(acyl)-P)1 (Man)2 <=> (GlcN)1 (Ino(acyl)-P)1 (Man)2 (EtN)1 (P)1. G13128 + Phosphatidylethanolamine <=> G00148 + 1,2-Diacyl-sn-glycerol (R12351, EC 2.7.-.-). Catalysed by GPI ethanolamine phosphate transferase 1: 105143959.
(7) (GlcN)1 (Ino(acyl)-P)1 (Man)2 (EtN)1 (P)1 => (GlcN)1 (Ino(acyl)-P)1 (Man)3 (EtN)1 (P)1. Dolichyl phosphate D-mannose + G00148 <=> Dolichyl phosphate + G00149 (R05922, EC 2.4.1.-). Catalysed by GPI mannosyltransferase 3: PIG-B (105146668).
(8) (GlcN)1 (Ino(acyl)-P)1 (Man)3 (EtN)1 (P)1 => (GlcN)1 (Ino(acyl)-P)1 (Man)3 (EtN)2 (P)2. Phosphatidylethanolamine + G00149 <=> 1,2-Diacyl-sn-glycerol + G13044 (R08107, EC 2.7.-.-). Catalysed by GPI ethanolamine phosphate transferase 2/3 subunit F: PIG-F (105151778); GPI ethanolamine phosphate transferase 3 subunit O: PIG-O (105143232).
(9) (GlcN)1 (Ino(acyl)-P)1 (Man)3 (EtN)2 (P)2 => (GlcN)1 (Ino(acyl)-P)1 (Man)3 (EtN)3 (P)3. Phosphatidylethanolamine + G13044 <=> 1,2-Diacyl-sn-glycerol + G13152 (R12702, EC 2.7.-.-). Catalysed by GPI ethanolamine phosphate transferase 2/3 subunit F: PIG-F; ethanolamine phosphate transferase 2 subunit G: PIG-G (105145337).

Further reactions
Dolichyl phosphate D-mannose + (GlcN)1 (Ino(acyl)-P)1 (Man)3 (EtN)1 (P)1 => (GlcN)1 (Ino(acyl)-P)1 (Man)4 (EtN)1 (P)1. Dolichyl phosphate D-mannose + G00149 <=> Dolichyl phosphate + G00140 (R07129, EC 2.4.1.-). Catalysed by GPI mannosyltransferase 4: PIG-Z (105149381).
(GlcN)1 (Ino(acyl)-P)1 (Man)4 (EtN)1 (P)1 + Phosphatidylethanolamine => (GlcN)1 (Ino(acyl)-P)1 (Man)4 (EtN)2 (P)2. Phosphatidylethanolamine + G00140 <=> 1,2-Diacyl-sn-glycerol + G00141 (R05923, EC 2.7.-.-). Catalysed by GPI ethanolamine phosphate transferase 2/3 subunit F: PIG-F; GPI ethanolamine phosphate transferase 3 subunit O: PIG-O.
(GlcN)1 (Ino(acyl)-P)1 (Man)4 (EtN)2 (P)2 + Phosphatidylethanolamine => (GlcN)1 (Ino(acyl)-P)1 (Man)4 (EtN)3 (P)3. Phosphatidylethanolamine + G00141 <=> 1,2-Diacyl-sn-glycerol + G00151 (R05924, EC 2.7.-.-). Catalysed by GPI ethanolamine phosphate transferase 2/3 subunit F: PIG-F; ethanolamine phosphate transferase 2 subunit G: PIG-G.
C22972 => Hexadecanoic acid + C22966. C22972 + H2O <=> C22966 + Hexadecanoic acid (R12687, EC 3.-.-.-). Catalysed by GPI inositol-deacylase: PGAP1.

Other genes on the map
GAA1 (105147364): glycosylphosphatidylinositol anchor attachment 1 protein [K05289]
105153786: putative GPI-anchor transamidase [K05290]
PIG-S (105154149): GPI transamidase component PIG-S isoform X1 [K05291]
PIG-T (105147751): GPI transamidase component PIG-T [K05292]
PIG-U (105150192): phosphatidylinositol glycan anchor biosynthesis class U protein [K05293]

Modules complete in this genome
GPI-anchor remodeling (M00983)
